Aromatic Compounds Degradation, B Ketoadipate pathway in Anaerovirgula multivorans SCA
Subsystem of EMBL GEMs Anaerovirgula multivorans SCA, a genome-scale metabolic model of Anaerovirgula multivorans SCA. It holds 5 reactions and 2 genes.
The model file names no subsystems; reactions are grouped by the subsystem or pathway that their identifiers have in BiGG, VMH, KEGG or MetaCyc, so a group may be only a fragment of its pathway.

1. Dehydroshikimate dehydratase (DHSKDH), EC 4.2.1.118
   3-Dehydroshikimate => H2O + 3,4-Dihydroxybenzoate  (cytosol)

2. Protocatechuate 3 4 dioxygenase (PCADYOX), EC 1.13.11.3
   O2 + 3,4-Dihydroxybenzoate => 2 H+ + Cis,cis-Butadiene-1,2,4-tricarboxylate  (cytosol)

3. MUCCY kt (MUCCY_kt), EC 5.5.1.2
   H+ + Cis,cis-Butadiene-1,2,4-tricarboxylate => 4-Carboxymuconolactone  (cytosol)

4. 3-oxoadipate enol-lactone hydrolase (OXOAEL), EC 3.1.1.24
   H2O + 5-Oxo-4,5-dihydrofuran-2-acetate => H+ + 3-Oxoadipate  (cytosol)
   Genes: WP_089282009.1 or WP_089284417.1

5. 3-oxoadipate CoA-transferase (3OADPCOAT), EC 2.8.3.6
   Succinyl-CoA + 3-Oxoadipate => 3-Oxoadipyl-CoA + Succinate  (cytosol)